Pathway: Arginine and proline metabolism - Trinickia caryophylli
KEGG pathway tcar00330
Organism: Trinickia caryophylli (Prokaryotes > Bacteria > Betaproteobacteria > Trinickia)
Derived from the reference map by orthology, which does not show that the pathway is active here.
Class: Metabolism > Amino acid metabolism

## Arginine succinyltransferase pathway, arginine => glutamate (module M00879, complete in this genome)
1) L-Arginine => N2-Succinyl-L-arginine. Succinyl-CoA + L-Arginine <=> CoA + N2-Succinyl-L-arginine (R00832, EC 2.3.1.109). Catalysed by arginine N-succinyltransferase: aruF (U0034_16515), astA (U0034_16520).
2) N2-Succinyl-L-arginine => N2-Succinyl-L-ornithine. N2-Succinyl-L-arginine + 2 H2O <=> N2-Succinyl-L-ornithine + CO2 + 2 Ammonia (R04189, EC 3.5.3.23). Catalysed by succinylarginine dihydrolase: astB (U0034_16530).
3) N2-Succinyl-L-ornithine => N-Succinyl-L-glutamate 5-semialdehyde. N2-Succinyl-L-ornithine + 2-Oxoglutarate <=> N-Succinyl-L-glutamate 5-semialdehyde + L-Glutamate (R04217, EC 2.6.1.81). Catalysed by succinylornithine aminotransferase: U0034_16510.
4) N-Succinyl-L-glutamate 5-semialdehyde => N-Succinyl-L-glutamate. N-Succinyl-L-glutamate 5-semialdehyde + NAD+ + H2O <=> N-Succinyl-L-glutamate + NADH + H+ (R05049, EC 1.2.1.71). Catalysed by succinylglutamic semialdehyde dehydrogenase: astD (U0034_16525).
5) N-Succinyl-L-glutamate => L-Glutamate. N-Succinyl-L-glutamate + H2O <=> L-Glutamate + Succinate (R00411, EC 3.5.1.96). Catalysed by succinylglutamate desuccinylase: astE (U0034_16535).

## Proline biosynthesis, glutamate => proline (module M00015, complete in this genome)
1) L-Glutamate => L-Glutamyl 5-phosphate. ATP + L-Glutamate <=> ADP + L-Glutamyl 5-phosphate (R00239, EC 2.7.2.11). Catalysed by glutamate 5-kinase: proB (U0034_06825).
2) L-Glutamyl 5-phosphate => L-Glutamate 5-semialdehyde. L-Glutamate 5-semialdehyde + Orthophosphate + NADP+ <=> L-Glutamyl 5-phosphate + NADPH + H+ (R03313, EC 1.2.1.41). Catalysed by glutamate-5-semialdehyde dehydrogenase: U0034_06530.
3) L-Glutamate 5-semialdehyde <=> (S)-1-Pyrroline-5-carboxylate. L-Glutamate 5-semialdehyde <=> (S)-1-Pyrroline-5-carboxylate + H2O (R03314). Non-enzymatic.
4) (S)-1-Pyrroline-5-carboxylate <=> L-Proline. L-Proline + NADP+ <=> (S)-1-Pyrroline-5-carboxylate + NADPH + H+ (R01251, EC 1.5.1.2). Catalysed by pyrroline-5-carboxylate reductase: proC (U0034_06100).

## Proline degradation, proline => glutamate (module M00970, complete in this genome)
1) L-Proline => (S)-1-Pyrroline-5-carboxylate. L-Proline + Quinone <=> (S)-1-Pyrroline-5-carboxylate + Hydroquinone (R01253, EC 1.5.5.2). Catalysed by RHH-type transcriptional regulator, proline utilization regulon repressor / proline dehydrogenase / delta 1-pyrroline-5-carboxylate dehydrogenase: putA (U0034_09865).
2) (S)-1-Pyrroline-5-carboxylate <=> L-Glutamate 5-semialdehyde. L-Glutamate 5-semialdehyde <=> (S)-1-Pyrroline-5-carboxylate + H2O (R03314). Non-enzymatic.
3) L-Glutamate 5-semialdehyde => L-Glutamate. L-Glutamate 5-semialdehyde + NADP+ + H2O <=> L-Glutamate + NADPH + H+ (R13148, EC 1.2.1.88). Catalysed by RHH-type transcriptional regulator, proline utilization regulon repressor / proline dehydrogenase / delta 1-pyrroline-5-carboxylate dehydrogenase: putA.

## Polyamine biosynthesis, arginine => agmatine => putrescine => spermidine (module M00133, partly present)
1) L-Arginine => Agmatine. L-Arginine <=> Agmatine + CO2 (R00566, EC 4.1.1.19). Catalysed by arginine decarboxylase: U0034_14490.
2) Agmatine => Putrescine. Agmatine + H2O <=> Putrescine + Urea (R01157, EC 3.5.3.11). Catalysed by agmatinase: speB (U0034_17645).
3) New starting compound: S-Adenosyl-L-methionine => S-Adenosylmethioninamine. Reaction R00178. No gene is listed for this step.
4) S-Adenosylmethioninamine + Putrescine => Spermidine. S-Adenosylmethioninamine + Putrescine <=> 5'-Methylthioadenosine + Spermidine (R01920, EC 2.5.1.16). Catalysed by spermidine synthase: speE (U0034_06585).

## GABA biosynthesis, prokaryotes, putrescine => GABA (module M00136, partly present)
1) Putrescine => gamma-L-Glutamylputrescine. Reaction R07414. No gene is listed for this step.
2) gamma-L-Glutamylputrescine => gamma-Glutamyl-gamma-aminobutyraldehyde. gamma-L-Glutamylputrescine + H2O + Oxygen <=> gamma-Glutamyl-gamma-aminobutyraldehyde + Ammonia + Hydrogen peroxide (R07415, EC 1.4.3.-). Catalysed by gamma-glutamylputrescine oxidase: U0034_12330, U0034_15165, U0034_17585, U0034_22250.
3) gamma-Glutamyl-gamma-aminobutyraldehyde => 4-(L-gamma-Glutamylamino)butanoate. gamma-Glutamyl-gamma-aminobutyraldehyde + NAD+ + H2O <=> 4-(L-gamma-Glutamylamino)butanoate + NADH + H+ (R07417, EC 1.2.1.99). Catalysed by 4-(gamma-glutamylamino)butanal dehydrogenase: U0034_17640. Alternatively: gamma-Glutamyl-gamma-aminobutyraldehyde + NADP+ + H2O <=> 4-(L-gamma-Glutamylamino)butanoate + NADPH + H+ (R07418, EC 1.2.1.99). Catalysed by 4-(gamma-glutamylamino)butanal dehydrogenase: U0034_17640.
4) 4-(L-gamma-Glutamylamino)butanoate => 4-Aminobutanoate. Reaction R07419. No gene is listed for this step.

## GABA biosynthesis, eukaryotes, putrescine => GABA (module M00135, partly present)
1) Putrescine => N-Acetylputrescine. Reaction R01156. No gene is listed for this step.
2) N-Acetylputrescine => N4-Acetylaminobutanal. N-Acetylputrescine + H2O + Oxygen <=> N4-Acetylaminobutanal + Ammonia + Hydrogen peroxide (R04025, EC 1.4.3.4). Catalysed by monoamine oxidase: U0034_21900.
3) N4-Acetylaminobutanal => 4-Acetamidobutanoate. N4-Acetylaminobutanal + NAD+ + H2O <=> 4-Acetamidobutanoate + NADH + H+ (R05050, EC 1.2.1.3). Catalysed by aldehyde dehydrogenase (NAD+): U0034_01545, U0034_02410, U0034_10925, U0034_12345, U0034_12840, U0034_14575, U0034_14935, U0034_21350, U0034_00205.
4) 4-Acetamidobutanoate => 4-Aminobutanoate. Reaction R01987. No gene is listed for this step.

## Further reactions
- (S)-1-Pyrroline-5-carboxylate <=> L-Proline. L-Proline + NAD+ <=> (S)-1-Pyrroline-5-carboxylate + NADH + H+ (R01248, EC 1.5.1.2). Catalysed by pyrroline-5-carboxylate reductase: proC.
- L-Ornithine => Putrescine. L-Ornithine <=> Putrescine + CO2 (R00670, EC 4.1.1.17). Catalysed by ornithine decarboxylase: U0034_10270.
- 4-Guanidinobutanamide => 4-Guanidinobutanoate. 4-Guanidinobutanamide + H2O <=> 4-Guanidinobutanoate + Ammonia (R03180, EC 3.5.1.4). Catalysed by amidase: U0034_04780, U0034_11805, U0034_21645.
- Octopine => L-Arginine. Octopine + H2O + Acceptor <=> L-Arginine + Pyruvate + Reduced acceptor (R12707). Catalysed by octopine oxidase subunit A: U0034_24025, U0034_02165; octopine oxidase subunit B: U0034_24035, U0034_02155.
- 4-Aminobutyraldehyde => 4-Aminobutanoate. 4-Aminobutyraldehyde + NADP+ + H2O <=> 4-Aminobutanoate + NADPH + H+ (R01986, EC 1.2.1.3). Catalysed by aldehyde dehydrogenase (NAD+): U0034_01545, U0034_02410, U0034_10925, U0034_12345, U0034_12840, U0034_14575, U0034_14935, U0034_21350, U0034_00205.
- 4-Aminobutyraldehyde => 4-Aminobutanoate. 4-Aminobutyraldehyde + NAD+ + H2O <=> 4-Aminobutanoate + NADH + H+ (R02549, EC 1.2.1.3). Catalysed by aldehyde dehydrogenase (NAD+): U0034_01545, U0034_02410, U0034_10925, U0034_12345, U0034_12840, U0034_14575, U0034_14935, U0034_21350, U0034_00205.
- Putrescine => 4-Aminobutyraldehyde. Putrescine + Pyruvate <=> 4-Aminobutyraldehyde + L-Alanine (R08714, EC 2.6.1.113). Catalysed by putrescine---pyruvate transaminase: U0034_17615.
- Creatinine => N-Methylhydantoin. Creatinine + H2O <=> N-Methylhydantoin + Ammonia (R02922, EC 3.5.4.21). Catalysed by cytosine/creatinine deaminase: U0034_02890.
- L-Glutamate 5-semialdehyde => L-Glutamate. L-Glutamate 5-semialdehyde + NAD+ + H2O <=> L-Glutamate + NADH + H+ (R00245, EC 1.2.1.88). Catalysed by RHH-type transcriptional regulator, proline utilization regulon repressor / proline dehydrogenase / delta 1-pyrroline-5-carboxylate dehydrogenase: putA.
- (S)-1-Pyrroline-5-carboxylate => L-Glutamate. (S)-1-Pyrroline-5-carboxylate + NAD+ + 2 H2O <=> L-Glutamate + NADH + H+ (R00707, EC 1.2.1.88). Catalysed by RHH-type transcriptional regulator, proline utilization regulon repressor / proline dehydrogenase / delta 1-pyrroline-5-carboxylate dehydrogenase: putA.
- L-1-Pyrroline-3-hydroxy-5-carboxylate => Hydroxyproline. Hydroxyproline + NAD+ <=> L-1-Pyrroline-3-hydroxy-5-carboxylate + NADH + H+ (R03291, EC 1.5.1.2). Catalysed by pyrroline-5-carboxylate reductase: proC.
- L-1-Pyrroline-3-hydroxy-5-carboxylate => Hydroxyproline. Hydroxyproline + NADP+ <=> L-1-Pyrroline-3-hydroxy-5-carboxylate + NADPH + H+ (R03293, EC 1.5.1.2). Catalysed by pyrroline-5-carboxylate reductase: proC.
- L-4-Hydroxyglutamate semialdehyde => L-erythro-4-Hydroxyglutamate. L-erythro-4-Hydroxyglutamate + NADH + H+ <=> L-4-Hydroxyglutamate semialdehyde + NAD+ + H2O (R05051, EC 1.2.1.88). Catalysed by RHH-type transcriptional regulator, proline utilization regulon repressor / proline dehydrogenase / delta 1-pyrroline-5-carboxylate dehydrogenase: putA.
- L-erythro-4-Hydroxyglutamate => (4R)-4-Hydroxy-2-oxoglutarate. L-erythro-4-Hydroxyglutamate + 2-Oxoglutarate <=> (4R)-4-Hydroxy-2-oxoglutarate + L-Glutamate (R05052, EC 2.6.1.1). Catalysed by aspartate aminotransferase: U0034_24885.
- L-1-Pyrroline-3-hydroxy-5-carboxylate => L-erythro-4-Hydroxyglutamate. L-1-Pyrroline-3-hydroxy-5-carboxylate + NAD+ + 2 H2O <=> L-erythro-4-Hydroxyglutamate + NADH + H+ (R04444, EC 1.2.1.88). Catalysed by RHH-type transcriptional regulator, proline utilization regulon repressor / proline dehydrogenase / delta 1-pyrroline-5-carboxylate dehydrogenase: putA.
- L-1-Pyrroline-3-hydroxy-5-carboxylate => L-erythro-4-Hydroxyglutamate. L-1-Pyrroline-3-hydroxy-5-carboxylate + NADP+ + 2 H2O <=> L-erythro-4-Hydroxyglutamate + NADPH + H+ (R04445, EC 1.2.1.88). Catalysed by RHH-type transcriptional regulator, proline utilization regulon repressor / proline dehydrogenase / delta 1-pyrroline-5-carboxylate dehydrogenase: putA.
- D-Proline => 1-Pyrroline-2-carboxylate. D-Proline + Oxygen <=> 1-Pyrroline-2-carboxylate + Hydrogen peroxide (R02894, EC 1.4.3.3). Catalysed by D-amino-acid oxidase: U0034_25875.
- 1-Pyrroline-2-carboxylate => L-Proline. L-Proline + NAD+ <=> 1-Pyrroline-2-carboxylate + NADH + H+ (R01246, EC 1.5.1.1). Catalysed by 1-piperideine-2-carboxylate/1-pyrroline-2-carboxylate reductase [NAD(P)H]: lhpI (U0034_23370).
- 1-Pyrroline-2-carboxylate => L-Proline. L-Proline + NADP+ <=> 1-Pyrroline-2-carboxylate + NADPH + H+ (R01249, EC 1.5.1.1). Catalysed by 1-piperideine-2-carboxylate/1-pyrroline-2-carboxylate reductase [NAD(P)H]: lhpI.
- Peptide => L-Proline. Peptide + H2O <=> L-Proline + Peptide (R00135, EC 3.4.11.5). Catalysed by proline iminopeptidase: U0034_05175.

## Modules complete in this genome
- Proline biosynthesis, glutamate => proline (M00015)
- Arginine succinyltransferase pathway, arginine => glutamate (M00879)
- Proline degradation, proline => glutamate (M00970)
